Protein biosynthesis > ribosome biogenesis > large ribosomal subunit (LSU) > LSU processome > pre-60S ribosomal subunit nuclear export > export factor (ARX1)
Cardamine hirsuta, MapMan bin assignment (PLAZA 5.0)

Identifier: 17.1.2.2.2.2
Parent bin: Protein biosynthesis > ribosome biogenesis > large ribosomal subunit (LSU) > LSU processome > pre-60S ribosomal subunit nuclear export

Genes assigned to this bin (1):
- CARHR161430
